Organism: Clonorchis sinensis. Proteins placed by automatic annotation (unreviewed entries).

Sub-pathway: N-acetyl-alpha-D-glucosamine 1-phosphate from alpha-D-glucosamine 6-phosphate (route I)
Step 1 of 2: glucosamine-phosphate N-acetyltransferase (EC 2.3.1.4). Genes: CLF_104675 (G7YC34)
  D-glucosamine 6-phosphate + acetyl-CoA = N-acetyl-D-glucosamine 6-phosphate + CoA + H(+) [RHEA:10292]
Step 2 of 2: phosphoacetylglucosamine mutase (EC 5.4.2.3). Genes: CSKR_100841 (A0A3R7F6S1)
  N-acetyl-alpha-D-glucosamine 1-phosphate = N-acetyl-D-glucosamine 6-phosphate [RHEA:23804]

Pathway: UDP-N-acetyl-alpha-D-glucosamine biosynthesis (nucleotide-sugar biosynthesis) in Clonorchis sinensis.
